One subsystem of Path2Models BMID000000141184, a genome-scale metabolic model of Hyphomicrobium sp. (strain MC1): 8 reactions and 16 genes.
The model assigns no subsystems; reactions are grouped by the KEGG pathway of their KEGG reaction, so a group may be only a fragment of its pathway. Arrows are two-way because the pipeline did not curate directions.

reaction | equation | compartment | EC | gene rule | PMID
(S)-3-Hydroxybutanoyl-CoA:NAD+ oxidoreductase | H(+) + NADH(2-) + acetoacetyl-CoA(4-) ⇌ (S)-3-hydroxybutanoyl-CoA(4-) + NAD(+) | intracellular | 1.1.1.157, 1.1.1.211, 1.1.1.35 | HYPMC_2196 or HYPMC_4883 | -
(S)-3-Hydroxybutanoyl-CoA hydro-lyase | H2O + crotonoyl-CoA(4-) ⇌ (S)-3-hydroxybutanoyl-CoA(4-) | intracellular | 4.2.1.-, 4.2.1.116, 4.2.1.17, 4.2.1.55 | HYPMC_2196 or HYPMC_3353 or MetaCyc_GJ7O_163_MONOMER or MetaCyc_GJ7O_2113_MONOMER or MetaCyc_GJ7O_2788_MONOMER or MetaCyc_GJ7O_3366_MONOMER | -
Butanoyl-CoA:(acceptor) 2,3-oxidoreductase | H(+) + NADH(2-) + crotonoyl-CoA(4-) ⇌ butanoyl-CoA + NAD(+) | intracellular | 1.3.1.44, 1.3.8.1, 1.3.99.2 | HYPMC_2197 | -
Acetyl-CoA:acetyl-CoA C-acetyltransferase | CoA + acetoacetyl-CoA(4-) ⇌ 2 acetyl-CoA(4-) | intracellular | 2.3.1.16, 2.3.1.9 | HYPMC_2195 or HYPMC_4080 or HYPMC_4284 | -
D-Lysine:2-oxocarboxylate aminotransferase | a 2-oxocarboxylate + D-lysinium(1+) ⇌ a D-amino acid + 6-amino-2-oxohexanoic acid zwitterion | intracellular | 2.6.1.21 | HYPMC_2071 | -
2-Oxoadipate:lipoamde 2-oxidoreductase(decarboxylating and acceptor-succinylating) | 2 H(+) + 2-oxoadipate(2-) + Enzyme N6-(lipoyl)lysine ⇌ CO(2) + [Dihydrolipoyllysine-residue succinyltransferase] S-glutaryldihydrolipoyllysine | intracellular | 1.2.4.2 | HYPMC_4525 | -
Glutaryl-CoA:dihydrolipoamide S-succinyltransferase | dihydrolipoylprotein + glutaryl-CoA(5-) ⇌ CoA + [Dihydrolipoyllysine-residue succinyltransferase] S-glutaryldihydrolipoyllysine | intracellular | 2.3.1.61 | HYPMC_4524 | -
Glutaryl-CoA:(acceptor) 2,3-oxidoreductase (decarboxylating) | CO(2) + crotonoyl-CoA(4-) + a reduced electron-transfer flavoprotein ⇌ Electron-transferring flavoprotein + glutaryl-CoA(5-) | intracellular | 1.3.8.6, 1.3.99.7 | HYPMC_0305 or HYPMC_3450 | -

Subsystem: Lysine degradation